DUMP biosynthesis in Piliocolobus tephrosceles

Class: Pyrimidine metabolism. Proteins placed by automatic annotation (unreviewed entries).

Sub-pathway: dUMP from dCTP (dUTP route)
Step 2 of 2: dUTP diphosphatase (EC 3.6.1.23). Genes: ENSPTEG00000005021.1 (A0A8C9GFU4), ENSPTEG00000035963.1 (A0A8C9IVA4), ENSPTEG00000023901.1 (A0A8C9LS27)
  dUTP + H2O = dUMP + diphosphate + H(+) [RHEA:10248]
